A KEGG organism pathway
Organism: Methylocaldum szegediense (Prokaryotes > Bacteria > other Gammaproteobacteria > Methylocaldum)
Projected from a reference pathway through KEGG orthologs, so not all of it need apply to this organism.

## Reaction sequence 1 (genes listed for only part of it)
Step 1: Sulfur-carrier protein => Adenylyl-[sulfur-carrier protein]. Reaction R07459. No gene is listed for this step.
Step 2: Adenylyl-[sulfur-carrier protein] => Thiocarboxy-[sulfur-carrier protein]. Reaction R07461. No gene is listed for this step.
Step 3: New starting compound: Glycine => Iminoglycine. Glycine + Oxygen <=> Iminoglycine + Hydrogen peroxide (R07463, EC 1.4.3.19). Catalysed by glycine oxidase: thiO (MSZNOR_4609).
Step 4: 1-Deoxy-D-xylulose 5-phosphate + Iminoglycine + Thiocarboxy-[sulfur-carrier protein] => 2-[(2R,5Z)-2-Carboxy-4-methylthiazol-5(2H)-ylidene]ethyl phosphate. 1-Deoxy-D-xylulose 5-phosphate + Iminoglycine + Thiocarboxy-[sulfur-carrier protein] <=> 2-[(2R,5Z)-2-Carboxy-4-methylthiazol-5(2H)-ylidene]ethyl phosphate + Sulfur-carrier protein + 2 H2O (R10247, EC 2.8.1.10). Catalysed by thiazole synthase: thiG (MSZNOR_3681).
Step 5: 2-[(2R,5Z)-2-Carboxy-4-methylthiazol-5(2H)-ylidene]ethyl phosphate => 2-(2-Carboxy-4-methylthiazol-5-yl)ethyl phosphate. Reaction R09977. No gene is listed for this step.
Step 6: New starting compound: Aminoimidazole ribotide => 4-Amino-2-methyl-5-(phosphooxymethyl)pyrimidine. Aminoimidazole ribotide + S-Adenosyl-L-methionine <=> 4-Amino-2-methyl-5-(phosphooxymethyl)pyrimidine + 5'-Deoxyadenosine + L-Methionine + Formate + CO (R03472, EC 4.1.99.17). Catalysed by phosphomethylpyrimidine synthase: thiC (MSZNOR_2967).
Step 7: 4-Amino-2-methyl-5-(phosphooxymethyl)pyrimidine => 4-Amino-5-hydroxymethyl-2-methylpyrimidine diphosphate. ATP + 4-Amino-2-methyl-5-(phosphooxymethyl)pyrimidine <=> ADP + 4-Amino-5-hydroxymethyl-2-methylpyrimidine diphosphate (R04509, EC 2.7.4.7). Catalysed by hydroxymethylpyrimidine/phosphomethylpyrimidine kinase: MSZNOR_2417.
Step 8: 4-Amino-5-hydroxymethyl-2-methylpyrimidine diphosphate + 2-(2-Carboxy-4-methylthiazol-5-yl)ethyl phosphate => Thiamin monophosphate. 4-Amino-5-hydroxymethyl-2-methylpyrimidine diphosphate + 2-(2-Carboxy-4-methylthiazol-5-yl)ethyl phosphate <=> Thiamin monophosphate + Diphosphate + CO2 (R10712, EC 2.5.1.3). Catalysed by thiamine-phosphate pyrophosphorylase: thiE (MSZNOR_3529).
Step 9: Thiamin monophosphate => Thiamin diphosphate. ATP + Thiamin monophosphate <=> ADP + Thiamin diphosphate (R00617, EC 2.7.4.16). Catalysed by thiamine-monophosphate kinase: thiL (MSZNOR_0950).

## Reaction sequence 2 (genes listed for only part of it)
Step 1: 5-(2-Hydroxyethyl)-4-methylthiazole => 4-Methyl-5-(2-phosphooxyethyl)thiazole. Reaction R04448. No gene is listed for this step.
Step 2: New starting compound: 4-Amino-5-hydroxymethyl-2-methylpyrimidine => 4-Amino-2-methyl-5-(phosphooxymethyl)pyrimidine. ATP + 4-Amino-5-hydroxymethyl-2-methylpyrimidine <=> ADP + 4-Amino-2-methyl-5-(phosphooxymethyl)pyrimidine (R03471, EC 2.7.1.49). Catalysed by hydroxymethylpyrimidine/phosphomethylpyrimidine kinase: MSZNOR_2417.
Step 3: 4-Amino-2-methyl-5-(phosphooxymethyl)pyrimidine => 4-Amino-5-hydroxymethyl-2-methylpyrimidine diphosphate. Reaction R04509 (MSZNOR_2417), as in step 7 of reaction sequence 1.
Step 4: 4-Amino-5-hydroxymethyl-2-methylpyrimidine diphosphate + 4-Methyl-5-(2-phosphooxyethyl)thiazole => Thiamin monophosphate. 4-Amino-5-hydroxymethyl-2-methylpyrimidine diphosphate + 4-Methyl-5-(2-phosphooxyethyl)thiazole <=> Diphosphate + Thiamin monophosphate (R03223, EC 2.5.1.3). Catalysed by thiamine-phosphate pyrophosphorylase: thiE.

## Further reactions
Thiamin monophosphate => Thiamine. Thiamin monophosphate + H2O <=> Thiamine + Orthophosphate (R02135, EC 3.1.3.100). Catalysed by ribosome biogenesis GTPase / thiamine phosphate phosphatase: rsgA (MSZNOR_1494).
Thiamin diphosphate => Thiamin monophosphate. Thiamin diphosphate + H2O <=> Thiamin monophosphate + Orthophosphate (R00615, EC 3.6.1.-). Catalysed by ribosome biogenesis GTPase / thiamine phosphate phosphatase: rsgA.
Thiamin diphosphate => Thiamin triphosphate. Thiamin diphosphate + ADP <=> Thiamin triphosphate + AMP (R11319, EC 2.7.4.3). Catalysed by adenylate kinase: adk (MSZNOR_1151).
D-Glyceraldehyde 3-phosphate + Pyruvate => 1-Deoxy-D-xylulose 5-phosphate. Pyruvate + D-Glyceraldehyde 3-phosphate <=> 1-Deoxy-D-xylulose 5-phosphate + CO2 (R05636, EC 2.2.1.7). Catalysed by 1-deoxy-D-xylulose-5-phosphate synthase: dxs (MSZNOR_4588).
[Enzyme]-cysteine + L-Cysteine => [Enzyme]-S-sulfanylcysteine. [Enzyme]-cysteine + L-Cysteine <=> [Enzyme]-S-sulfanylcysteine + L-Alanine (R07460, EC 2.8.1.7). Catalysed by cysteine desulfurase: iscS (MSZNOR_0039), iscS (MSZNOR_4354), nifS (MSZNOR_4696).

Name of this pathway: Thiamine metabolism - Methylocaldum szegediense
KEGG pathway msze00730
Class: Metabolism > Metabolism of cofactors and vitamins
